Regulon: Sevir.8G083000 targets (part 1 of 3)
Species: Setaria viridis
Database: PlantRegMap
Method: promoter scan with the factor's binding motif, no further support

Genes with the motif in their promoter (4751):
Sevir.1G000400, Sevir.1G000500, Sevir.1G000600, Sevir.1G000900, Sevir.1G002300, Sevir.1G002600, Sevir.1G002700, Sevir.1G002800, Sevir.1G003000, Sevir.1G003400, Sevir.1G003600, Sevir.1G004300, Sevir.1G004600, Sevir.1G004700, Sevir.1G004800, Sevir.1G005200, Sevir.1G005600, Sevir.1G006300, Sevir.1G006600, Sevir.1G007200, Sevir.1G007700, Sevir.1G008600, Sevir.1G009200, Sevir.1G009800, Sevir.1G010300,
Sevir.1G010600, Sevir.1G010800, Sevir.1G011000, Sevir.1G011100, Sevir.1G011700, Sevir.1G012800, Sevir.1G013200, Sevir.1G013400, Sevir.1G013900, Sevir.1G016400, Sevir.1G017200, Sevir.1G017300, Sevir.1G018500, Sevir.1G022200, Sevir.1G022300, Sevir.1G022800, Sevir.1G024600, Sevir.1G024700, Sevir.1G024800, Sevir.1G025400, Sevir.1G025600, Sevir.1G025700, Sevir.1G026100, Sevir.1G026600, Sevir.1G027900,
Sevir.1G028000, Sevir.1G028500, Sevir.1G030100, Sevir.1G032400, Sevir.1G032500, Sevir.1G032700, Sevir.1G033600, Sevir.1G033800, Sevir.1G034400, Sevir.1G037000, Sevir.1G037100, Sevir.1G037200, Sevir.1G038400, Sevir.1G039200, Sevir.1G039600, Sevir.1G040300, Sevir.1G040900, Sevir.1G041000, Sevir.1G041800, Sevir.1G043700, Sevir.1G045800, Sevir.1G046000, Sevir.1G047100, Sevir.1G047600, Sevir.1G047800,
Sevir.1G048800, Sevir.1G049700, Sevir.1G052500, Sevir.1G052600, Sevir.1G053400, Sevir.1G055900, Sevir.1G056700, Sevir.1G056900, Sevir.1G058300, Sevir.1G058700, Sevir.1G060100, Sevir.1G060500, Sevir.1G061100, Sevir.1G061900, Sevir.1G064900, Sevir.1G066000, Sevir.1G066700, Sevir.1G067000, Sevir.1G069400, Sevir.1G070500, Sevir.1G070900, Sevir.1G071200, Sevir.1G071300, Sevir.1G072200, Sevir.1G073000,
Sevir.1G073100, Sevir.1G073500, Sevir.1G073900, Sevir.1G076200, Sevir.1G076700, Sevir.1G077800, Sevir.1G077900, Sevir.1G078400, Sevir.1G078900, Sevir.1G079600, Sevir.1G079700, Sevir.1G079800, Sevir.1G080100, Sevir.1G080200, Sevir.1G080300, Sevir.1G080400, Sevir.1G083000, Sevir.1G083800, Sevir.1G083900, Sevir.1G084500, Sevir.1G084700, Sevir.1G085300, Sevir.1G086500, Sevir.1G087700, Sevir.1G088100,
Sevir.1G089200, Sevir.1G089400, Sevir.1G090100, Sevir.1G090900, Sevir.1G091200, Sevir.1G091900, Sevir.1G092500, Sevir.1G093800, Sevir.1G094300, Sevir.1G096400, Sevir.1G096700, Sevir.1G097200, Sevir.1G098900, Sevir.1G100500, Sevir.1G101600, Sevir.1G101700, Sevir.1G102200, Sevir.1G102800, Sevir.1G102900, Sevir.1G103800, Sevir.1G104000, Sevir.1G104300, Sevir.1G104400, Sevir.1G105200, Sevir.1G105700,
Sevir.1G106100, Sevir.1G106300, Sevir.1G106400, Sevir.1G106600, Sevir.1G106700, Sevir.1G108200, Sevir.1G109100, Sevir.1G109300, Sevir.1G110100, Sevir.1G110200, Sevir.1G110600, Sevir.1G110900, Sevir.1G111000, Sevir.1G111200, Sevir.1G112000, Sevir.1G112600, Sevir.1G112900, Sevir.1G113200, Sevir.1G113900, Sevir.1G114200, Sevir.1G114500, Sevir.1G116600, Sevir.1G116800, Sevir.1G116900, Sevir.1G117300,
Sevir.1G117800, Sevir.1G117900, Sevir.1G118000, Sevir.1G119100, Sevir.1G119300, Sevir.1G120000, Sevir.1G120100, Sevir.1G120600, Sevir.1G120700, Sevir.1G121500, Sevir.1G123300, Sevir.1G126300, Sevir.1G126600, Sevir.1G127500, Sevir.1G127600, Sevir.1G127900, Sevir.1G128100, Sevir.1G129100, Sevir.1G132500, Sevir.1G132600, Sevir.1G133600, Sevir.1G133800, Sevir.1G134000, Sevir.1G134700, Sevir.1G134900,
Sevir.1G136200, Sevir.1G137300, Sevir.1G137600, Sevir.1G138200, Sevir.1G138600, Sevir.1G138800, Sevir.1G139200, Sevir.1G140100, Sevir.1G140800, Sevir.1G140900, Sevir.1G141200, Sevir.1G142500, Sevir.1G142600, Sevir.1G142800, Sevir.1G144200, Sevir.1G144300, Sevir.1G144400, Sevir.1G145200, Sevir.1G146300, Sevir.1G147500, Sevir.1G149200, Sevir.1G150600, Sevir.1G150800, Sevir.1G151500, Sevir.1G152000,
Sevir.1G154500, Sevir.1G155100, Sevir.1G155300, Sevir.1G156000, Sevir.1G156100, Sevir.1G158200, Sevir.1G158300, Sevir.1G158900, Sevir.1G159200, Sevir.1G159500, Sevir.1G159900, Sevir.1G160000, Sevir.1G160100, Sevir.1G160500, Sevir.1G160700, Sevir.1G161200, Sevir.1G163000, Sevir.1G165300, Sevir.1G165700, Sevir.1G166100, Sevir.1G166300, Sevir.1G167400, Sevir.1G168400, Sevir.1G168700, Sevir.1G169000,
Sevir.1G170500, Sevir.1G170800, Sevir.1G171900, Sevir.1G173500, Sevir.1G173900, Sevir.1G174800, Sevir.1G176500, Sevir.1G178100, Sevir.1G179100, Sevir.1G179500, Sevir.1G179900, Sevir.1G180600, Sevir.1G180900, Sevir.1G181600, Sevir.1G182300, Sevir.1G182500, Sevir.1G184700, Sevir.1G185000, Sevir.1G185500, Sevir.1G185800, Sevir.1G187300, Sevir.1G193400, Sevir.1G193700, Sevir.1G193800, Sevir.1G196100,
Sevir.1G197800, Sevir.1G198400, Sevir.1G200500, Sevir.1G200800, Sevir.1G203800, Sevir.1G207600, Sevir.1G208500, Sevir.1G208900, Sevir.1G209200, Sevir.1G209600, Sevir.1G209700, Sevir.1G211400, Sevir.1G211500, Sevir.1G213500, Sevir.1G215100, Sevir.1G216400, Sevir.1G217900, Sevir.1G219800, Sevir.1G220100, Sevir.1G222000, Sevir.1G222100, Sevir.1G223500, Sevir.1G224800, Sevir.1G225000, Sevir.1G225600,
Sevir.1G225800, Sevir.1G226200, Sevir.1G227100, Sevir.1G227600, Sevir.1G227800, Sevir.1G227900, Sevir.1G230100, Sevir.1G230700, Sevir.1G231000, Sevir.1G232400, Sevir.1G232600, Sevir.1G233000, Sevir.1G234500, Sevir.1G235500, Sevir.1G236200, Sevir.1G236400, Sevir.1G236900, Sevir.1G238200, Sevir.1G238500, Sevir.1G238600, Sevir.1G240600, Sevir.1G241500, Sevir.1G241900, Sevir.1G242100, Sevir.1G242400,
Sevir.1G242700, Sevir.1G242800, Sevir.1G243400, Sevir.1G245700, Sevir.1G246700, Sevir.1G247200, Sevir.1G248000, Sevir.1G248700, Sevir.1G250000, Sevir.1G250800, Sevir.1G251300, Sevir.1G253600, Sevir.1G254600, Sevir.1G254700, Sevir.1G254800, Sevir.1G255400, Sevir.1G259000, Sevir.1G261200, Sevir.1G263000, Sevir.1G264100, Sevir.1G265000, Sevir.1G265600, Sevir.1G265900, Sevir.1G266100, Sevir.1G269700,
Sevir.1G270600, Sevir.1G271600, Sevir.1G272800, Sevir.1G275400, Sevir.1G276500, Sevir.1G278700, Sevir.1G279500, Sevir.1G280400, Sevir.1G281000, Sevir.1G281800, Sevir.1G282500, Sevir.1G282700, Sevir.1G282900, Sevir.1G284100, Sevir.1G285000, Sevir.1G285500, Sevir.1G287300, Sevir.1G287400, Sevir.1G287600, Sevir.1G292100, Sevir.1G292300, Sevir.1G293600, Sevir.1G294400, Sevir.1G294900, Sevir.1G296600,
Sevir.1G298300, Sevir.1G298500, Sevir.1G300100, Sevir.1G301300, Sevir.1G303300, Sevir.1G303500, Sevir.1G304100, Sevir.1G304200, Sevir.1G304400, Sevir.1G306700, Sevir.1G308500, Sevir.1G308600, Sevir.1G309800, Sevir.1G310300, Sevir.1G313700, Sevir.1G315500, Sevir.1G317200, Sevir.1G317600, Sevir.1G318400, Sevir.1G318900, Sevir.1G319300, Sevir.1G319700, Sevir.1G319800, Sevir.1G320400, Sevir.1G322400,
Sevir.1G323400, Sevir.1G324100, Sevir.1G324900, Sevir.1G326600, Sevir.1G327600, Sevir.1G328000, Sevir.1G328700, Sevir.1G331300, Sevir.1G331800, Sevir.1G336000, Sevir.1G336100, Sevir.1G338400, Sevir.1G338900, Sevir.1G339100, Sevir.1G339400, Sevir.1G339900, Sevir.1G340200, Sevir.1G341400, Sevir.1G343000, Sevir.1G344900, Sevir.1G345800, Sevir.1G346600, Sevir.1G347500, Sevir.1G350200, Sevir.1G350600,
Sevir.1G351100, Sevir.1G351800, Sevir.1G353200, Sevir.1G354700, Sevir.1G357100, Sevir.1G357300, Sevir.1G358200, Sevir.1G360000, Sevir.1G361400, Sevir.1G362200, Sevir.1G362400, Sevir.1G364000, Sevir.1G366100, Sevir.1G366500, Sevir.1G366800, Sevir.1G369900, Sevir.1G370100, Sevir.1G370200, Sevir.1G370500, Sevir.1G373200, Sevir.1G374600, Sevir.1G375100, Sevir.1G375300, Sevir.1G375500, Sevir.1G375800,
Sevir.1G376000, Sevir.1G377900, Sevir.1G378500, Sevir.1G379200, Sevir.1G379300, Sevir.1G380000, Sevir.1G380100, Sevir.1G380200, Sevir.1G380300, Sevir.1G381100, Sevir.1G381300, Sevir.1G384600, Sevir.1G385300, Sevir.1G385700, Sevir.1G385900, Sevir.1G386800, Sevir.1G386900, Sevir.1G387000, Sevir.1G387200, Sevir.2G000700, Sevir.2G001300, Sevir.2G002200, Sevir.2G002400, Sevir.2G002900, Sevir.2G003700,
Sevir.2G004200, Sevir.2G004800, Sevir.2G005100, Sevir.2G005600, Sevir.2G005700, Sevir.2G005800, Sevir.2G005900, Sevir.2G006300, Sevir.2G006500, Sevir.2G006600, Sevir.2G007400, Sevir.2G009200, Sevir.2G009600, Sevir.2G010700, Sevir.2G011900, Sevir.2G013000, Sevir.2G013800, Sevir.2G013900, Sevir.2G014000, Sevir.2G014700, Sevir.2G014800, Sevir.2G015100, Sevir.2G015700, Sevir.2G016300, Sevir.2G016500,
Sevir.2G017100, Sevir.2G018200, Sevir.2G018400, Sevir.2G018800, Sevir.2G018900, Sevir.2G019000, Sevir.2G020200, Sevir.2G020400, Sevir.2G020600, Sevir.2G020700, Sevir.2G020800, Sevir.2G020900, Sevir.2G021000, Sevir.2G021800, Sevir.2G023000, Sevir.2G023500, Sevir.2G024600, Sevir.2G025900, Sevir.2G026000, Sevir.2G026200, Sevir.2G028000, Sevir.2G028200, Sevir.2G028400, Sevir.2G028600, Sevir.2G029300,
Sevir.2G029800, Sevir.2G029900, Sevir.2G030100, Sevir.2G031500, Sevir.2G032800, Sevir.2G033400, Sevir.2G034800, Sevir.2G035200, Sevir.2G035900, Sevir.2G036000, Sevir.2G037500, Sevir.2G037600, Sevir.2G037800, Sevir.2G037900, Sevir.2G038400, Sevir.2G038700, Sevir.2G039400, Sevir.2G040500, Sevir.2G040600, Sevir.2G042100, Sevir.2G042400, Sevir.2G042500, Sevir.2G043200, Sevir.2G044200, Sevir.2G044500,
Sevir.2G044700, Sevir.2G044800, Sevir.2G044900, Sevir.2G045000, Sevir.2G045300, Sevir.2G046600, Sevir.2G048100, Sevir.2G048600, Sevir.2G049000, Sevir.2G049300, Sevir.2G049500, Sevir.2G049800, Sevir.2G049900, Sevir.2G051300, Sevir.2G051500, Sevir.2G051600, Sevir.2G051700, Sevir.2G051800, Sevir.2G052500, Sevir.2G053400, Sevir.2G053900, Sevir.2G054300, Sevir.2G054800, Sevir.2G055900, Sevir.2G057500,
Sevir.2G057700, Sevir.2G057900, Sevir.2G058700, Sevir.2G058800, Sevir.2G060200, Sevir.2G060500, Sevir.2G060900, Sevir.2G061800, Sevir.2G062300, Sevir.2G062600, Sevir.2G063000, Sevir.2G063200, Sevir.2G063800, Sevir.2G065200, Sevir.2G065500, Sevir.2G067200, Sevir.2G068300, Sevir.2G068500, Sevir.2G068600, Sevir.2G068700, Sevir.2G069000, Sevir.2G069100, Sevir.2G069200, Sevir.2G070000, Sevir.2G070300,
Sevir.2G071800, Sevir.2G071900, Sevir.2G072000, Sevir.2G072200, Sevir.2G072300, Sevir.2G073200, Sevir.2G073500, Sevir.2G074100, Sevir.2G074700, Sevir.2G075400, Sevir.2G075500, Sevir.2G075800, Sevir.2G076200, Sevir.2G076800, Sevir.2G076900, Sevir.2G077000, Sevir.2G077200, Sevir.2G077400, Sevir.2G077500, Sevir.2G077600, Sevir.2G077900, Sevir.2G080000, Sevir.2G080700, Sevir.2G080800, Sevir.2G081200,
Sevir.2G081800, Sevir.2G082200, Sevir.2G082300, Sevir.2G082600, Sevir.2G082900, Sevir.2G084800, Sevir.2G085300, Sevir.2G086300, Sevir.2G086600, Sevir.2G087700, Sevir.2G088300, Sevir.2G088400, Sevir.2G088500, Sevir.2G088700, Sevir.2G090700, Sevir.2G092000, Sevir.2G094200, Sevir.2G094800, Sevir.2G095500, Sevir.2G096200, Sevir.2G096300, Sevir.2G096600, Sevir.2G097300, Sevir.2G097400, Sevir.2G097500,
Sevir.2G098000, Sevir.2G098100, Sevir.2G098900, Sevir.2G099400, Sevir.2G099600, Sevir.2G099700, Sevir.2G100200, Sevir.2G100600, Sevir.2G101300, Sevir.2G101700, Sevir.2G102200, Sevir.2G103300, Sevir.2G103400, Sevir.2G104800, Sevir.2G104900, Sevir.2G105700, Sevir.2G108200, Sevir.2G108300, Sevir.2G109400, Sevir.2G110300, Sevir.2G110500, Sevir.2G110600, Sevir.2G110700, Sevir.2G110800, Sevir.2G111000,
Sevir.2G111200, Sevir.2G111700, Sevir.2G113300, Sevir.2G114800, Sevir.2G115100, Sevir.2G117200, Sevir.2G117400, Sevir.2G117800, Sevir.2G118700, Sevir.2G119100, Sevir.2G119800, Sevir.2G125300, Sevir.2G125400, Sevir.2G125600, Sevir.2G126300, Sevir.2G127100, Sevir.2G128100, Sevir.2G129300, Sevir.2G129500, Sevir.2G130800, Sevir.2G132300, Sevir.2G134500, Sevir.2G134700, Sevir.2G134900, Sevir.2G135100,
Sevir.2G136000, Sevir.2G136500, Sevir.2G137000, Sevir.2G137200, Sevir.2G137300, Sevir.2G137600, Sevir.2G137700, Sevir.2G137800, Sevir.2G138600, Sevir.2G140400, Sevir.2G141200, Sevir.2G141600, Sevir.2G143000, Sevir.2G143300, Sevir.2G143400, Sevir.2G144300, Sevir.2G145100, Sevir.2G145400, Sevir.2G145700, Sevir.2G145800, Sevir.2G146000, Sevir.2G146400, Sevir.2G146600, Sevir.2G148100, Sevir.2G149400,
Sevir.2G149600, Sevir.2G149800, Sevir.2G151100, Sevir.2G155500, Sevir.2G156300, Sevir.2G157600, Sevir.2G158600, Sevir.2G158700, Sevir.2G159300, Sevir.2G159600, Sevir.2G161100, Sevir.2G161500, Sevir.2G161800, Sevir.2G162100, Sevir.2G162200, Sevir.2G162300, Sevir.2G162900, Sevir.2G164700, Sevir.2G164800, Sevir.2G165100, Sevir.2G165300, Sevir.2G165400, Sevir.2G166100, Sevir.2G167500, Sevir.2G168200,
Sevir.2G168500, Sevir.2G169000, Sevir.2G169200, Sevir.2G169500, Sevir.2G170700, Sevir.2G171100, Sevir.2G171800, Sevir.2G172100, Sevir.2G174000, Sevir.2G174800, Sevir.2G174900, Sevir.2G175700, Sevir.2G177000, Sevir.2G177500, Sevir.2G179000, Sevir.2G179100, Sevir.2G179300, Sevir.2G180900, Sevir.2G181400, Sevir.2G182200, Sevir.2G183500, Sevir.2G183800, Sevir.2G184600, Sevir.2G185000, Sevir.2G185600,
Sevir.2G185800, Sevir.2G186200, Sevir.2G187300, Sevir.2G187600, Sevir.2G187700, Sevir.2G187900, Sevir.2G188700, Sevir.2G190200, Sevir.2G191400, Sevir.2G192200, Sevir.2G192800, Sevir.2G193100, Sevir.2G195500, Sevir.2G196400, Sevir.2G196900, Sevir.2G197300, Sevir.2G197600, Sevir.2G197700, Sevir.2G198000, Sevir.2G198100, Sevir.2G198700, Sevir.2G199000, Sevir.2G199100, Sevir.2G201900, Sevir.2G202200,
Sevir.2G202500, Sevir.2G203000, Sevir.2G203200, Sevir.2G204000, Sevir.2G204500, Sevir.2G205000, Sevir.2G205800, Sevir.2G206000, Sevir.2G206800, Sevir.2G207600, Sevir.2G208700, Sevir.2G208800, Sevir.2G209300, Sevir.2G209600, Sevir.2G209700, Sevir.2G209900, Sevir.2G210600, Sevir.2G211700, Sevir.2G211800, Sevir.2G213200, Sevir.2G213900, Sevir.2G214000, Sevir.2G215700, Sevir.2G216300, Sevir.2G217500,
Sevir.2G218400, Sevir.2G219500, Sevir.2G223400, Sevir.2G224200, Sevir.2G224300, Sevir.2G224400, Sevir.2G224700, Sevir.2G226400, Sevir.2G226800, Sevir.2G227100, Sevir.2G227800, Sevir.2G227900, Sevir.2G228000, Sevir.2G228300, Sevir.2G228800, Sevir.2G230000, Sevir.2G230900, Sevir.2G231300, Sevir.2G231700, Sevir.2G232000, Sevir.2G233500, Sevir.2G233600, Sevir.2G235200, Sevir.2G241100, Sevir.2G241500,
Sevir.2G242000, Sevir.2G242500, Sevir.2G243000, Sevir.2G244300, Sevir.2G244700, Sevir.2G245000, Sevir.2G246200, Sevir.2G247400, Sevir.2G248000, Sevir.2G249700, Sevir.2G251300, Sevir.2G253300, Sevir.2G254500, Sevir.2G255000, Sevir.2G255200, Sevir.2G255400, Sevir.2G256500, Sevir.2G256600, Sevir.2G256700, Sevir.2G256800, Sevir.2G256900, Sevir.2G257100, Sevir.2G259100, Sevir.2G259200, Sevir.2G259600,
Sevir.2G260100, Sevir.2G262200, Sevir.2G262500, Sevir.2G263900, Sevir.2G265100, Sevir.2G265800, Sevir.2G266400, Sevir.2G267400, Sevir.2G267600, Sevir.2G267900, Sevir.2G269000, Sevir.2G269400, Sevir.2G271100, Sevir.2G271900, Sevir.2G272100, Sevir.2G272200, Sevir.2G272300, Sevir.2G272900, Sevir.2G274000, Sevir.2G274100, Sevir.2G275000, Sevir.2G276100, Sevir.2G276600, Sevir.2G277600, Sevir.2G277700,
Sevir.2G278200, Sevir.2G278400, Sevir.2G278700, Sevir.2G280200, Sevir.2G281000, Sevir.2G281900, Sevir.2G282400, Sevir.2G283000, Sevir.2G283400, Sevir.2G283500, Sevir.2G284200, Sevir.2G285000, Sevir.2G285700, Sevir.2G285900, Sevir.2G287700, Sevir.2G287900, Sevir.2G289100, Sevir.2G289700, Sevir.2G291000, Sevir.2G292300, Sevir.2G292800, Sevir.2G294200, Sevir.2G294300, Sevir.2G295400, Sevir.2G295600,
Sevir.2G295700, Sevir.2G296100, Sevir.2G296200, Sevir.2G298000, Sevir.2G299100, Sevir.2G299200, Sevir.2G301000, Sevir.2G301600, Sevir.2G301900, Sevir.2G302900, Sevir.2G303300, Sevir.2G303800, Sevir.2G304100, Sevir.2G304200, Sevir.2G306600, Sevir.2G308100, Sevir.2G311100, Sevir.2G311300, Sevir.2G312000, Sevir.2G313800, Sevir.2G315000, Sevir.2G315700, Sevir.2G316800, Sevir.2G316900, Sevir.2G317100,
Sevir.2G317400, Sevir.2G317500, Sevir.2G319900, Sevir.2G320100, Sevir.2G321600, Sevir.2G323500, Sevir.2G323700, Sevir.2G323800, Sevir.2G324900, Sevir.2G325800, Sevir.2G326900, Sevir.2G327500, Sevir.2G327600, Sevir.2G328100, Sevir.2G328300, Sevir.2G328800, Sevir.2G329100, Sevir.2G329600, Sevir.2G331500, Sevir.2G332500, Sevir.2G332700, Sevir.2G332900, Sevir.2G335100, Sevir.2G335200, Sevir.2G336200,
Sevir.2G336500, Sevir.2G337700, Sevir.2G338100, Sevir.2G338300, Sevir.2G339700, Sevir.2G340100, Sevir.2G340300, Sevir.2G341600, Sevir.2G342100, Sevir.2G343300, Sevir.2G343600, Sevir.2G343700, Sevir.2G343900, Sevir.2G344200, Sevir.2G344500, Sevir.2G345000, Sevir.2G345700, Sevir.2G346000, Sevir.2G346600, Sevir.2G347200, Sevir.2G348500, Sevir.2G348600, Sevir.2G349900, Sevir.2G350700, Sevir.2G351200,
Sevir.2G351500, Sevir.2G352300, Sevir.2G352400, Sevir.2G353800, Sevir.2G354600, Sevir.2G354900, Sevir.2G355600, Sevir.2G357600, Sevir.2G357700, Sevir.2G357800, Sevir.2G360400, Sevir.2G361200, Sevir.2G362700, Sevir.2G363400, Sevir.2G363700, Sevir.2G366500, Sevir.2G367000, Sevir.2G367100, Sevir.2G368200, Sevir.2G368500, Sevir.2G370700, Sevir.2G371500, Sevir.2G372600, Sevir.2G373200, Sevir.2G374500,
Sevir.2G374800, Sevir.2G376400, Sevir.2G376900, Sevir.2G378000, Sevir.2G379100, Sevir.2G379500, Sevir.2G380200, Sevir.2G380800, Sevir.2G380900, Sevir.2G384200, Sevir.2G384600, Sevir.2G386800, Sevir.2G387200, Sevir.2G387300, Sevir.2G388300, Sevir.2G388800, Sevir.2G391800, Sevir.2G392800, Sevir.2G393600, Sevir.2G394500, Sevir.2G395400, Sevir.2G395700, Sevir.2G396000, Sevir.2G396400, Sevir.2G396500,
Sevir.2G396800, Sevir.2G397000, Sevir.2G397700, Sevir.2G398100, Sevir.2G399600, Sevir.2G400300, Sevir.2G402500, Sevir.2G402600, Sevir.2G403200, Sevir.2G404600, Sevir.2G404700, Sevir.2G404800, Sevir.2G405100, Sevir.2G407300, Sevir.2G407900, Sevir.2G408100, Sevir.2G408600, Sevir.2G409000, Sevir.2G409300, Sevir.2G409500, Sevir.2G410900, Sevir.2G411600, Sevir.2G412600, Sevir.2G413900, Sevir.2G416900,
Sevir.2G420200, Sevir.2G420300, Sevir.2G421700, Sevir.2G422700, Sevir.2G422800, Sevir.2G423000, Sevir.2G423300, Sevir.2G424500, Sevir.2G425200, Sevir.2G426200, Sevir.2G427500, Sevir.2G428200, Sevir.2G429100, Sevir.2G429500, Sevir.2G429600, Sevir.2G430800, Sevir.2G431000, Sevir.2G431100, Sevir.2G431900, Sevir.2G433800, Sevir.2G434200, Sevir.2G436600, Sevir.2G439000, Sevir.2G440000, Sevir.2G440100,
Sevir.2G440600, Sevir.2G441400, Sevir.2G441800, Sevir.2G444600, Sevir.2G445500, Sevir.2G446900, Sevir.2G449000, Sevir.2G449800, Sevir.2G450000, Sevir.2G450300, Sevir.2G450600, Sevir.2G450900, Sevir.2G451200, Sevir.2G451300, Sevir.2G451400, Sevir.2G451900, Sevir.2G452100, Sevir.2G452200, Sevir.2G454200, Sevir.2G455200, Sevir.2G455300, Sevir.2G455400, Sevir.2G455500, Sevir.2G455800, Sevir.2G456200,
Sevir.2G456400, Sevir.2G457300, Sevir.3G000100, Sevir.3G001000, Sevir.3G001200, Sevir.3G001300, Sevir.3G001400, Sevir.3G002300, Sevir.3G002500, Sevir.3G002700, Sevir.3G003100, Sevir.3G003900, Sevir.3G004000, Sevir.3G005900, Sevir.3G006900, Sevir.3G007700, Sevir.3G008000, Sevir.3G008100, Sevir.3G009000, Sevir.3G010400, Sevir.3G010600, Sevir.3G010800, Sevir.3G012700, Sevir.3G013000, Sevir.3G013600,
Sevir.3G014400, Sevir.3G015000, Sevir.3G015800, Sevir.3G016900, Sevir.3G017300, Sevir.3G018100, Sevir.3G019100, Sevir.3G020200, Sevir.3G020900, Sevir.3G021300, Sevir.3G021700, Sevir.3G022100, Sevir.3G022400, Sevir.3G022600, Sevir.3G023700, Sevir.3G023800, Sevir.3G024400, Sevir.3G024500, Sevir.3G025300, Sevir.3G025800, Sevir.3G026800, Sevir.3G027100, Sevir.3G027500, Sevir.3G028300, Sevir.3G028400,
Sevir.3G028500, Sevir.3G028900, Sevir.3G030000, Sevir.3G030500, Sevir.3G031400, Sevir.3G032100, Sevir.3G032600, Sevir.3G033100, Sevir.3G034000, Sevir.3G034100, Sevir.3G035100, Sevir.3G035700, Sevir.3G036000, Sevir.3G036100, Sevir.3G036800, Sevir.3G036900, Sevir.3G039500, Sevir.3G040000, Sevir.3G040200, Sevir.3G041300, Sevir.3G042100, Sevir.3G042900, Sevir.3G043200, Sevir.3G043300, Sevir.3G043400,
Sevir.3G044000, Sevir.3G044600, Sevir.3G044800, Sevir.3G046100, Sevir.3G046700, Sevir.3G047500, Sevir.3G049300, Sevir.3G051200, Sevir.3G053600, Sevir.3G055400, Sevir.3G055500, Sevir.3G057100, Sevir.3G057700, Sevir.3G058800, Sevir.3G059200, Sevir.3G059300, Sevir.3G059900, Sevir.3G060700, Sevir.3G060800, Sevir.3G061500, Sevir.3G062900, Sevir.3G063600, Sevir.3G064000, Sevir.3G064200, Sevir.3G064400,
Sevir.3G065000, Sevir.3G065900, Sevir.3G066000, Sevir.3G066400, Sevir.3G067500, Sevir.3G071500, Sevir.3G071600, Sevir.3G072500, Sevir.3G073000, Sevir.3G073200, Sevir.3G073300, Sevir.3G073800, Sevir.3G073900, Sevir.3G075000, Sevir.3G076200, Sevir.3G076900, Sevir.3G079600, Sevir.3G080000, Sevir.3G080900, Sevir.3G081600, Sevir.3G081900, Sevir.3G082500, Sevir.3G084800, Sevir.3G085100, Sevir.3G086100,
Sevir.3G087400, Sevir.3G087700, Sevir.3G088100, Sevir.3G088200, Sevir.3G088300, Sevir.3G089100, Sevir.3G090300, Sevir.3G092100, Sevir.3G092300, Sevir.3G092600, Sevir.3G093700, Sevir.3G094500, Sevir.3G095500, Sevir.3G095900, Sevir.3G096200, Sevir.3G097000, Sevir.3G098200, Sevir.3G099500, Sevir.3G100400, Sevir.3G100600, Sevir.3G100700, Sevir.3G100800, Sevir.3G101000, Sevir.3G101600, Sevir.3G102500,
Sevir.3G103100, Sevir.3G104700, Sevir.3G104800, Sevir.3G105900, Sevir.3G106100, Sevir.3G106800, Sevir.3G106900, Sevir.3G107200, Sevir.3G107300, Sevir.3G108200, Sevir.3G108300, Sevir.3G110100, Sevir.3G110700, Sevir.3G112700, Sevir.3G112800, Sevir.3G114600, Sevir.3G115400, Sevir.3G116100, Sevir.3G116600, Sevir.3G116900, Sevir.3G117300, Sevir.3G117600, Sevir.3G118100, Sevir.3G119000, Sevir.3G119500,
Sevir.3G119700, Sevir.3G120300, Sevir.3G120800, Sevir.3G121300, Sevir.3G121800, Sevir.3G121900, Sevir.3G122400, Sevir.3G123600, Sevir.3G124100, Sevir.3G126300, Sevir.3G126400, Sevir.3G126500, Sevir.3G128800, Sevir.3G129500, Sevir.3G130000, Sevir.3G130100, Sevir.3G130500, Sevir.3G130700, Sevir.3G131000, Sevir.3G131700, Sevir.3G132000, Sevir.3G132400, Sevir.3G133300, Sevir.3G133700, Sevir.3G134600,
Sevir.3G135100, Sevir.3G135200, Sevir.3G136200, Sevir.3G137800, Sevir.3G137900, Sevir.3G138300, Sevir.3G139300, Sevir.3G141300, Sevir.3G142700, Sevir.3G143800, Sevir.3G143900, Sevir.3G144000, Sevir.3G144800, Sevir.3G145400, Sevir.3G146300, Sevir.3G146900, Sevir.3G147000, Sevir.3G147500, Sevir.3G147600, Sevir.3G148900, Sevir.3G149800, Sevir.3G150200, Sevir.3G150600, Sevir.3G152000, Sevir.3G152400,
Sevir.3G153000, Sevir.3G154800, Sevir.3G155300, Sevir.3G155400, Sevir.3G155700, Sevir.3G156100, Sevir.3G156300, Sevir.3G158000, Sevir.3G158500, Sevir.3G160900, Sevir.3G161000, Sevir.3G161700, Sevir.3G163100, Sevir.3G163600, Sevir.3G164100, Sevir.3G164800, Sevir.3G165600, Sevir.3G168200, Sevir.3G168300, Sevir.3G170100, Sevir.3G170400, Sevir.3G173100, Sevir.3G173200, Sevir.3G173900, Sevir.3G174000,
Sevir.3G174500, Sevir.3G174900, Sevir.3G176200, Sevir.3G176300, Sevir.3G176500, Sevir.3G176700, Sevir.3G177500, Sevir.3G178500, Sevir.3G179000, Sevir.3G179300, Sevir.3G180000, Sevir.3G181100, Sevir.3G182600, Sevir.3G184800, Sevir.3G185600, Sevir.3G185800, Sevir.3G186400, Sevir.3G186500, Sevir.3G187100, Sevir.3G187200, Sevir.3G188000, Sevir.3G189500, Sevir.3G189800, Sevir.3G190100, Sevir.3G191700,
Sevir.3G191800, Sevir.3G192000, Sevir.3G192100, Sevir.3G192500, Sevir.3G193500, Sevir.3G193900, Sevir.3G194600, Sevir.3G194900, Sevir.3G196000, Sevir.3G197600, Sevir.3G199200, Sevir.3G199900, Sevir.3G200700, Sevir.3G201300, Sevir.3G201700, Sevir.3G201800, Sevir.3G202000, Sevir.3G202600, Sevir.3G204600, Sevir.3G204700, Sevir.3G205100, Sevir.3G205500, Sevir.3G205600, Sevir.3G205700, Sevir.3G205900,
Sevir.3G206800, Sevir.3G207800, Sevir.3G208000, Sevir.3G208400, Sevir.3G209100, Sevir.3G210800, Sevir.3G211500, Sevir.3G212700, Sevir.3G213700, Sevir.3G213900, Sevir.3G214200, Sevir.3G214500, Sevir.3G214600, Sevir.3G215100, Sevir.3G215400, Sevir.3G215900, Sevir.3G216100, Sevir.3G216300, Sevir.3G218500, Sevir.3G219100, Sevir.3G219200, Sevir.3G219600, Sevir.3G219900, Sevir.3G221500, Sevir.3G221800,
Sevir.3G222000, Sevir.3G222300, Sevir.3G223600, Sevir.3G224300, Sevir.3G224800, Sevir.3G226300, Sevir.3G226400, Sevir.3G227200, Sevir.3G228200, Sevir.3G228900, Sevir.3G229400, Sevir.3G232700, Sevir.3G234500, Sevir.3G235100, Sevir.3G235900, Sevir.3G239600, Sevir.3G239800, Sevir.3G239900, Sevir.3G240000, Sevir.3G240700, Sevir.3G244400, Sevir.3G245400, Sevir.3G245800, Sevir.3G246400, Sevir.3G246800,
Sevir.3G247900, Sevir.3G249700, Sevir.3G252000, Sevir.3G254200, Sevir.3G254500, Sevir.3G254900, Sevir.3G255300, Sevir.3G255800, Sevir.3G255900, Sevir.3G256800, Sevir.3G257300, Sevir.3G257600, Sevir.3G257700, Sevir.3G257900, Sevir.3G258200, Sevir.3G259800, Sevir.3G260900, Sevir.3G262600, Sevir.3G264000, Sevir.3G264100, Sevir.3G264700, Sevir.3G265000, Sevir.3G265100, Sevir.3G265300, Sevir.3G266100,
Sevir.3G268700, Sevir.3G268900, Sevir.3G269300, Sevir.3G270400, Sevir.3G271200, Sevir.3G271900, Sevir.3G272300, Sevir.3G273000, Sevir.3G273100, Sevir.3G274200, Sevir.3G275900, Sevir.3G276400, Sevir.3G276600, Sevir.3G276700, Sevir.3G276800, Sevir.3G277800, Sevir.3G278700, Sevir.3G279000, Sevir.3G279400, Sevir.3G279900, Sevir.3G280300, Sevir.3G280900, Sevir.3G281300, Sevir.3G281800, Sevir.3G282700,
Sevir.3G284800, Sevir.3G285300, Sevir.3G285500, Sevir.3G285700, Sevir.3G285800, Sevir.3G287400, Sevir.3G287700, Sevir.3G288000, Sevir.3G288900, Sevir.3G289800, Sevir.3G290100, Sevir.3G292900, Sevir.3G293200, Sevir.3G293400, Sevir.3G294900, Sevir.3G295900, Sevir.3G298400, Sevir.3G299700, Sevir.3G299900, Sevir.3G301200, Sevir.3G303600, Sevir.3G304000, Sevir.3G305700, Sevir.3G306300, Sevir.3G306400,
Sevir.3G307700, Sevir.3G307800, Sevir.3G308500, Sevir.3G309900, Sevir.3G311500, Sevir.3G311900, Sevir.3G312400, Sevir.3G312600, Sevir.3G313800, Sevir.3G317000, Sevir.3G317500, Sevir.3G317700, Sevir.3G317900, Sevir.3G318200, Sevir.3G318300, Sevir.3G319200, Sevir.3G320400, Sevir.3G320700, Sevir.3G322200, Sevir.3G322600, Sevir.3G322800, Sevir.3G324300, Sevir.3G324900, Sevir.3G325000, Sevir.3G325500,
Sevir.3G325800, Sevir.3G326400, Sevir.3G326900, Sevir.3G327200, Sevir.3G327300, Sevir.3G328200, Sevir.3G329200, Sevir.3G329800, Sevir.3G330000, Sevir.3G330900, Sevir.3G334800, Sevir.3G335000, Sevir.3G335100, Sevir.3G335900, Sevir.3G336800, Sevir.3G337200, Sevir.3G337300, Sevir.3G338400, Sevir.3G338500, Sevir.3G338600, Sevir.3G339100, Sevir.3G339400, Sevir.3G341900, Sevir.3G342200, Sevir.3G342300
